Organism: Corallococcus exercitus. Proteins placed by automatic annotation (unreviewed entries).

Member: glutathione gamma-glutamate hydrolase (EC 3.4.19.13); gamma-glutamyltransferase (EC 2.3.2.2). Genes: ggt (HMI49_12430, A0A3A8HI89)
  an S-substituted glutathione + H2O = an S-substituted L-cysteinylglycine + L-glutamate [RHEA:59468]
  an N-terminal (5-L-glutamyl)-[peptide] + an alpha-amino acid = 5-L-glutamyl amino acid + an N-terminal L-alpha-aminoacyl-[peptide] [RHEA:23904]
  glutathione + H2O = L-cysteinylglycine + L-glutamate [RHEA:28807]

Pathway: glutathione metabolism (sulfur metabolism) in Corallococcus exercitus.
